Arginine and proline metabolism - Paenibacillus vortex
KEGG pathway pvo00330
Organism: Paenibacillus vortex (Prokaryotes > Bacteria > Bacilli > Paenibacillus)
Derived from the reference map by orthology, which does not show that the pathway is active here.
Class: Metabolism > Amino acid metabolism

Proline metabolism (module M00972, complete in this genome)
1. L-Ornithine <=> L-Glutamate 5-semialdehyde. L-Ornithine + 2-Oxoglutarate <=> L-Glutamate 5-semialdehyde + L-Glutamate (R00667, EC 2.6.1.13). Catalysed by ornithine--oxo-acid transaminase: PVOR_12445.
2. L-Glutamate 5-semialdehyde <=> (S)-1-Pyrroline-5-carboxylate. L-Glutamate 5-semialdehyde <=> (S)-1-Pyrroline-5-carboxylate + H2O (R03314). Non-enzymatic.
3. (S)-1-Pyrroline-5-carboxylate <=> L-Proline. L-Proline + NAD+ <=> (S)-1-Pyrroline-5-carboxylate + NADH + H+ (R01248, EC 1.5.1.2). Catalysed by pyrroline-5-carboxylate reductase: PVOR_13859. Alternatively: L-Proline + NADP+ <=> (S)-1-Pyrroline-5-carboxylate + NADPH + H+ (R01251, EC 1.5.1.2). Catalysed by pyrroline-5-carboxylate reductase: PVOR_13859.
4. L-Proline => (S)-1-Pyrroline-5-carboxylate. L-Proline + Quinone <=> (S)-1-Pyrroline-5-carboxylate + Hydroquinone (R01253, EC 1.5.5.2). Catalysed by proline dehydrogenase: PVOR_26123.

Proline biosynthesis, glutamate => proline (module M00015, complete in this genome)
1. L-Glutamate => L-Glutamyl 5-phosphate. ATP + L-Glutamate <=> ADP + L-Glutamyl 5-phosphate (R00239, EC 2.7.2.11). Catalysed by glutamate 5-kinase: PVOR_13869.
2. L-Glutamyl 5-phosphate => L-Glutamate 5-semialdehyde. L-Glutamate 5-semialdehyde + Orthophosphate + NADP+ <=> L-Glutamyl 5-phosphate + NADPH + H+ (R03313, EC 1.2.1.41). Catalysed by glutamate-5-semialdehyde dehydrogenase: proA (PVOR_13864).
3. L-Glutamate 5-semialdehyde <=> (S)-1-Pyrroline-5-carboxylate. L-Glutamate 5-semialdehyde <=> (S)-1-Pyrroline-5-carboxylate + H2O (R03314). Non-enzymatic.
4. (S)-1-Pyrroline-5-carboxylate <=> L-Proline. Reaction R01251 (PVOR_13859), as in step 3 of module M00972.

GABA biosynthesis, eukaryotes, putrescine => GABA (module M00135, complete in this genome)
1. Putrescine => N-Acetylputrescine. Reaction R01156. No gene is listed for this step.
2. N-Acetylputrescine => N4-Acetylaminobutanal. N-Acetylputrescine + H2O + Oxygen <=> N4-Acetylaminobutanal + Ammonia + Hydrogen peroxide (R04025, EC 1.4.3.4). Catalysed by monoamine oxidase: PVOR_05790.
3. N4-Acetylaminobutanal => 4-Acetamidobutanoate. N4-Acetylaminobutanal + NAD+ + H2O <=> 4-Acetamidobutanoate + NADH + H+ (R05050, EC 1.2.1.3). Catalysed by aldehyde dehydrogenase (NAD+): PVOR_29349.
4. 4-Acetamidobutanoate => 4-Aminobutanoate. Reaction R01987. No gene is listed for this step.

Polyamine biosynthesis, arginine => agmatine => putrescine => spermidine (module M00133, partly present)
1. L-Arginine => Agmatine. L-Arginine <=> Agmatine + CO2 (R00566, EC 4.1.1.19). Catalysed by arginine decarboxylase: PVOR_11910.
2. Agmatine => Putrescine. Agmatine + H2O <=> Putrescine + Urea (R01157, EC 3.5.3.11). Catalysed by agmatinase: PVOR_02686.
3. New starting compound: S-Adenosyl-L-methionine => S-Adenosylmethioninamine. S-Adenosyl-L-methionine + H+ <=> S-Adenosylmethioninamine + CO2 (R00178, EC 4.1.1.50). Catalysed by S-adenosylmethionine decarboxylase: PVOR_09670, PVOR_27739.
4. S-Adenosylmethioninamine + Putrescine => Spermidine. Reaction R01920. No gene is listed for this step.

Further reactions
  L-Glutamate 5-semialdehyde => L-Glutamate. L-Glutamate 5-semialdehyde + NADP+ + H2O <=> L-Glutamate + NADPH + H+ (R13148, EC 1.2.1.88). Catalysed by 1-pyrroline-5-carboxylate dehydrogenase: PVOR_26118.
  L-Arginine => L-Ornithine. L-Arginine + H2O <=> L-Ornithine + Urea (R00551, EC 3.5.3.1). Catalysed by arginase: PVOR_12450.
  N(omega)-Hydroxyarginine => Nitric oxide. 2 N(omega)-Hydroxyarginine + Reduced flavodoxin + 2 Oxygen <=> 2 L-Citrulline + 2 Nitric oxide + Oxidized flavodoxin + 2 H2O (R11713, EC 1.14.14.47). Catalysed by nitric-oxide synthase, bacterial: PVOR_24934.
  4-Guanidinobutanamide => 4-Guanidinobutanoate. 4-Guanidinobutanamide + H2O <=> 4-Guanidinobutanoate + Ammonia (R03180, EC 3.5.1.4). Catalysed by amidase: PVOR_00280, PVOR_00440, PVOR_21044.
  L-Arginine => N(omega)-Hydroxyarginine. 2 L-Arginine + 2 Reduced flavodoxin + 2 Oxygen <=> 2 N(omega)-Hydroxyarginine + 2 Oxidized flavodoxin + 2 H2O (R11712, EC 1.14.14.47). Catalysed by nitric-oxide synthase, bacterial: PVOR_24934.
  4-Aminobutyraldehyde => 4-Aminobutanoate. 4-Aminobutyraldehyde + NADP+ + H2O <=> 4-Aminobutanoate + NADPH + H+ (R01986, EC 1.2.1.3). Catalysed by aldehyde dehydrogenase (NAD+): PVOR_29349.
  4-Aminobutyraldehyde => 4-Aminobutanoate. 4-Aminobutyraldehyde + NAD+ + H2O <=> 4-Aminobutanoate + NADH + H+ (R02549, EC 1.2.1.3). Catalysed by aldehyde dehydrogenase (NAD+): PVOR_29349.
  Putrescine => N-Acetylputrescine. Acetyl-CoA + Putrescine <=> CoA + N-Acetylputrescine (R01154, EC 2.3.1.57). Catalysed by diamine N-acetyltransferase: PVOR_15444, PVOR_24134.
  Creatinine <=> Creatine. Creatinine + H2O <=> Creatine (R01884, EC 3.5.2.10). Catalysed by creatinine amidohydrolase: PVOR_18339.
  L-Glutamate 5-semialdehyde => L-Glutamate. L-Glutamate 5-semialdehyde + NAD+ + H2O <=> L-Glutamate + NADH + H+ (R00245, EC 1.2.1.88). Catalysed by 1-pyrroline-5-carboxylate dehydrogenase: PVOR_26118.
  (S)-1-Pyrroline-5-carboxylate => L-Glutamate. (S)-1-Pyrroline-5-carboxylate + NAD+ + 2 H2O <=> L-Glutamate + NADH + H+ (R00707, EC 1.2.1.88). Catalysed by 1-pyrroline-5-carboxylate dehydrogenase: PVOR_26118.
  L-1-Pyrroline-3-hydroxy-5-carboxylate => Hydroxyproline. Hydroxyproline + NAD+ <=> L-1-Pyrroline-3-hydroxy-5-carboxylate + NADH + H+ (R03291, EC 1.5.1.2). Catalysed by pyrroline-5-carboxylate reductase: PVOR_13859.
  L-1-Pyrroline-3-hydroxy-5-carboxylate => Hydroxyproline. Hydroxyproline + NADP+ <=> L-1-Pyrroline-3-hydroxy-5-carboxylate + NADPH + H+ (R03293, EC 1.5.1.2). Catalysed by pyrroline-5-carboxylate reductase: PVOR_13859.
  L-4-Hydroxyglutamate semialdehyde => L-erythro-4-Hydroxyglutamate. L-erythro-4-Hydroxyglutamate + NADH + H+ <=> L-4-Hydroxyglutamate semialdehyde + NAD+ + H2O (R05051, EC 1.2.1.88). Catalysed by 1-pyrroline-5-carboxylate dehydrogenase: PVOR_26118.
  L-1-Pyrroline-3-hydroxy-5-carboxylate => L-erythro-4-Hydroxyglutamate. L-1-Pyrroline-3-hydroxy-5-carboxylate + NAD+ + 2 H2O <=> L-erythro-4-Hydroxyglutamate + NADH + H+ (R04444, EC 1.2.1.88). Catalysed by 1-pyrroline-5-carboxylate dehydrogenase: PVOR_26118.
  L-1-Pyrroline-3-hydroxy-5-carboxylate => L-erythro-4-Hydroxyglutamate. L-1-Pyrroline-3-hydroxy-5-carboxylate + NADP+ + 2 H2O <=> L-erythro-4-Hydroxyglutamate + NADPH + H+ (R04445, EC 1.2.1.88). Catalysed by 1-pyrroline-5-carboxylate dehydrogenase: PVOR_26118.
  Peptide => L-Proline. Peptide + H2O <=> L-Proline + Peptide (R00135, EC 3.4.11.5). Catalysed by proline iminopeptidase: PVOR_03370.

Modules complete in this genome
  GABA biosynthesis, eukaryotes, putrescine => GABA (M00135)
  Proline biosynthesis, glutamate => proline (M00015)
  Proline degradation, proline => glutamate (M00970)
  Proline metabolism (M00972)
